Protein modification > acetylation > NatC N-terminal acetylase complex > auxiliary component NAA35
Calamus simplicifolius, MapMan bin assignment (PLAZA 5.0)

Identifier: 18.2.3.2
Parent bin: Protein modification > acetylation > NatC N-terminal acetylase complex

Genes assigned to this bin (1):
- CALSI_Maker00037933
